# Thiamine metabolism - Corynebacterium xerosis
KEGG pathway cxe00730
Organism: Corynebacterium xerosis (Prokaryotes > Bacteria > Actinomycetota > Corynebacterium)
Genes are placed on KEGG's reference pathway by orthology. The organism may not use every step.
Class: Metabolism > Metabolism of cofactors and vitamins

## Thiamine biosynthesis, prokaryotes, AIR (+ DXP/glycine) => TMP/TPP (module M00895, partly present)
1. Sulfur-carrier protein => Adenylyl-[sulfur-carrier protein]. Reaction R07459. No gene is listed for this step.
2. Adenylyl-[sulfur-carrier protein] => Thiocarboxy-[sulfur-carrier protein]. Reaction R07461. No gene is listed for this step.
3. New starting compound: Glycine => Iminoglycine. Glycine + Oxygen <=> Iminoglycine + Hydrogen peroxide (R07463, EC 1.4.3.19). Catalysed by glycine oxidase: thiO (FOB82_04385).
4. 1-Deoxy-D-xylulose 5-phosphate + Iminoglycine + Thiocarboxy-[sulfur-carrier protein] => 2-[(2R,5Z)-2-Carboxy-4-methylthiazol-5(2H)-ylidene]ethyl phosphate. 1-Deoxy-D-xylulose 5-phosphate + Iminoglycine + Thiocarboxy-[sulfur-carrier protein] <=> 2-[(2R,5Z)-2-Carboxy-4-methylthiazol-5(2H)-ylidene]ethyl phosphate + Sulfur-carrier protein + 2 H2O (R10247, EC 2.8.1.10). Catalysed by thiazole synthase: thiG (FOB82_04375).
5. 2-[(2R,5Z)-2-Carboxy-4-methylthiazol-5(2H)-ylidene]ethyl phosphate => 2-(2-Carboxy-4-methylthiazol-5-yl)ethyl phosphate. Reaction R09977. No gene is listed for this step.
6. New starting compound: Aminoimidazole ribotide => 4-Amino-2-methyl-5-(phosphooxymethyl)pyrimidine. Aminoimidazole ribotide + S-Adenosyl-L-methionine <=> 4-Amino-2-methyl-5-(phosphooxymethyl)pyrimidine + 5'-Deoxyadenosine + L-Methionine + Formate + CO (R03472, EC 4.1.99.17). Catalysed by phosphomethylpyrimidine synthase: thiC (FOB82_07180).
7. 4-Amino-2-methyl-5-(phosphooxymethyl)pyrimidine => 4-Amino-5-hydroxymethyl-2-methylpyrimidine diphosphate. ATP + 4-Amino-2-methyl-5-(phosphooxymethyl)pyrimidine <=> ADP + 4-Amino-5-hydroxymethyl-2-methylpyrimidine diphosphate (R04509, EC 2.7.4.7). Catalysed by hydroxymethylpyrimidine/phosphomethylpyrimidine kinase: FOB82_01305.
8. 4-Amino-5-hydroxymethyl-2-methylpyrimidine diphosphate + 2-(2-Carboxy-4-methylthiazol-5-yl)ethyl phosphate => Thiamin monophosphate. 4-Amino-5-hydroxymethyl-2-methylpyrimidine diphosphate + 2-(2-Carboxy-4-methylthiazol-5-yl)ethyl phosphate <=> Thiamin monophosphate + Diphosphate + CO2 (R10712, EC 2.5.1.3). Catalysed by thiamine-phosphate pyrophosphorylase: FOB82_04390.
9. Thiamin monophosphate => Thiamin diphosphate. ATP + Thiamin monophosphate <=> ADP + Thiamin diphosphate (R00617, EC 2.7.4.16). Catalysed by thiamine-monophosphate kinase: FOB82_10360.

## Thiamine salvage pathway, HMP/HET => TMP (module M00899, partly present)
1. 5-(2-Hydroxyethyl)-4-methylthiazole => 4-Methyl-5-(2-phosphooxyethyl)thiazole. Reaction R04448. No gene is listed for this step.
2. New starting compound: 4-Amino-5-hydroxymethyl-2-methylpyrimidine => 4-Amino-2-methyl-5-(phosphooxymethyl)pyrimidine. ATP + 4-Amino-5-hydroxymethyl-2-methylpyrimidine <=> ADP + 4-Amino-2-methyl-5-(phosphooxymethyl)pyrimidine (R03471, EC 2.7.1.49). Catalysed by hydroxymethylpyrimidine/phosphomethylpyrimidine kinase: FOB82_01305.
3. 4-Amino-2-methyl-5-(phosphooxymethyl)pyrimidine => 4-Amino-5-hydroxymethyl-2-methylpyrimidine diphosphate. Reaction R04509 (FOB82_01305), as in step 7 of module M00895.
4. 4-Amino-5-hydroxymethyl-2-methylpyrimidine diphosphate + 4-Methyl-5-(2-phosphooxyethyl)thiazole => Thiamin monophosphate. 4-Amino-5-hydroxymethyl-2-methylpyrimidine diphosphate + 4-Methyl-5-(2-phosphooxyethyl)thiazole <=> Diphosphate + Thiamin monophosphate (R03223, EC 2.5.1.3). Catalysed by thiamine-phosphate pyrophosphorylase: FOB82_04390.

## Further reactions
- Thiamin monophosphate => Thiamine. Thiamin monophosphate + H2O <=> Thiamine + Orthophosphate (R02135, EC 3.1.3.100). Catalysed by ribosome biogenesis GTPase / thiamine phosphate phosphatase: rsgA (FOB82_08165).
- Thiamin diphosphate => Thiamin monophosphate. Thiamin diphosphate + H2O <=> Thiamin monophosphate + Orthophosphate (R00615, EC 3.6.1.-). Catalysed by ribosome biogenesis GTPase / thiamine phosphate phosphatase: rsgA.
- Thiamin diphosphate => Thiamin triphosphate. Thiamin diphosphate + ADP <=> Thiamin triphosphate + AMP (R11319, EC 2.7.4.3). Catalysed by adenylate kinase: FOB82_07365.
- D-Glyceraldehyde 3-phosphate + Pyruvate => 1-Deoxy-D-xylulose 5-phosphate. Pyruvate + D-Glyceraldehyde 3-phosphate <=> 1-Deoxy-D-xylulose 5-phosphate + CO2 (R05636, EC 2.2.1.7). Catalysed by 1-deoxy-D-xylulose-5-phosphate synthase: dxs (FOB82_11565).
- [Enzyme]-cysteine + L-Cysteine => [Enzyme]-S-sulfanylcysteine. [Enzyme]-cysteine + L-Cysteine <=> [Enzyme]-S-sulfanylcysteine + L-Alanine (R07460, EC 2.8.1.7). Catalysed by cysteine desulfurase: FOB82_09935.

## Compounds on the reference map, across all species
NAD+; Pyridoxal phosphate; Pyruvate; Glycine; Thiamin diphosphate; L-Tyrosine; L-Cysteine; D-Glyceraldehyde 3-phosphate; Thiamine; Thiamin monophosphate; 4-Amino-5-hydroxymethyl-2-methylpyrimidine; Thiamine acetic acid; Thiamin triphosphate; Aminoimidazole ribotide; 5-(2-Hydroxyethyl)-4-methylthiazole; 4-Methyl-5-(2-phosphooxyethyl)thiazole; 4-Amino-2-methyl-5-(phosphooxymethyl)pyrimidine; 4-Amino-5-hydroxymethyl-2-methylpyrimidine diphosphate; Thiamine aldehyde; 1-Deoxy-D-xylulose 5-phosphate; Iminoglycine; Sulfur-carrier protein; [Enzyme]-cysteine; [Enzyme]-S-sulfanylcysteine; Adenylyl-[sulfur-carrier protein]; Thiocarboxy-[sulfur-carrier protein]; N-Formyl-4-amino-5-aminomethyl-2-methylpyrimidine; 2-[(2R,5Z)-2-Carboxy-4-methylthiazol-5(2H)-ylidene]ethyl phosphate; 2-(2-Carboxy-4-methylthiazol-5-yl)ethyl phosphate; 4-Amino-5-aminomethyl-2-methylpyrimidine; ADP-5-ethyl-4-methylthiazole-2-carboxylate

## Related pathways
- Glycolysis / Gluconeogenesis; Purine metabolism; Glycine, serine and threonine metabolism; Cysteine and methionine metabolism; Phenylalanine, tyrosine and tryptophan biosynthesis; Vitamin B6 metabolism
